5-phospho-alpha-D-ribose 1-diphosphate biosynthesis in Secundilactobacillus kimchicus JCM 15530

Class: Metabolic intermediate biosynthesis. Proteins placed by automatic annotation (unreviewed entries).

Sub-pathway: 5-phospho-alpha-D-ribose 1-diphosphate from D-ribose 5-phosphate (route I)
Step 1 of 1: ribose-phosphate diphosphokinase (EC 2.7.6.1). Genes: prs (FC96_GL000771, A0A0R1HK37), prs (FC96_GL000459, A0A0R1I2I5)
  D-ribose 5-phosphate + ATP = 5-phospho-alpha-D-ribose 1-diphosphate + AMP + H(+) [RHEA:15609]

Not placed at a step:
Member: phosphopentomutase (EC 5.4.2.7). Genes: deoB (FC96_GL002133, A0A0R1HND0)
  alpha-D-ribose 1-phosphate = D-ribose 5-phosphate [RHEA:18793]
  2-deoxy-alpha-D-ribose 1-phosphate = 2-deoxy-D-ribose 5-phosphate [RHEA:27658]
